Organism: Pisum sativum
Source: MapMan bin assignment (PLAZA 5.0)

Genes assigned to this bin (1):
- Psat1g219720

MapMan bin: Protein homeostasis > ubiquitin-proteasome system > ubiquitin-fold protein deconjugation > RUB deconjugation > COP9 signalosome complex > component CSN8
Identifier: 19.2.3.3.1.8
Parent bin: Protein homeostasis > ubiquitin-proteasome system > ubiquitin-fold protein deconjugation > RUB deconjugation > COP9 signalosome complex
